Dopamine biosynthesis in Balaenoptera musculus

Class: Catecholamine biosynthesis. Proteins placed by automatic annotation (unreviewed entries).

Sub-pathway: dopamine from L-tyrosine
Step 1 of 2: tyrosine 3-monooxygenase (EC 1.14.16.2). Genes: TH (A0A8B8Y6G2)
  (6R)-L-erythro-5,6,7,8-tetrahydrobiopterin + L-tyrosine + O2 = (4aS,6R)-4a-hydroxy-L-erythro-5,6,7,8-tetrahydrobiopterin + L-dopa [RHEA:18201]
